Organism: Massilia eburnea. Proteins placed by automatic annotation (unreviewed entries).

Sub-pathway: 2-oxobutanoate from L-threonine
Step 1 of 1: threonine ammonia-lyase (EC 4.3.1.19). Genes: ilvA (GM658_03025, A0A6L6QAU9)
  L-threonine = 2-oxobutanoate + NH4(+) [RHEA:22108]

Sub-pathway: L-isoleucine from 2-oxobutanoate
Step 1 of 4: acetolactate synthase (EC 2.2.1.6). Genes: GM658_21520 (A0A6L6QLL7), ilvN (GM658_21525, A0A6L6QM05)
  2 pyruvate + H(+) = (2S)-2-acetolactate + CO2 [RHEA:25249]
Step 2 of 4: ketol-acid reductoisomerase (NADP(+)) (EC 1.1.1.86); ketol-acid reductoisomerase [NAD(P)(+)] (EC 1.1.1.383). Genes: ilvC (GM658_21530, A0A6L6QM10)
  (2R)-2,3-dihydroxy-3-methylbutanoate + NADP(+) = (2S)-2-acetolactate + NADPH + H(+) [RHEA:22068]
  (2R,3R)-2,3-dihydroxy-3-methylpentanoate + NADP(+) = (S)-2-ethyl-2-hydroxy-3-oxobutanoate + NADPH + H(+) [RHEA:13493]
Step 3 of 4: dihydroxy-acid dehydratase (EC 4.2.1.9). Genes: ilvD (GM658_09800, A0A6L6QG75)
  (2R)-2,3-dihydroxy-3-methylbutanoate = 3-methyl-2-oxobutanoate + H2O [RHEA:24809]
  (2R,3R)-2,3-dihydroxy-3-methylpentanoate = (S)-3-methyl-2-oxopentanoate + H2O [RHEA:27694]

Pathway: L-isoleucine biosynthesis (amino-acid biosynthesis) in Massilia eburnea.
